A KEGG organism pathway
Organism: Saccharolobus islandicus REY15A (Prokaryotes > Archaea > Thermoproteota > Saccharolobus)
Genes are placed on KEGG's reference pathway by orthology. The organism may not use every step.

## Genes
SiRe_1768: RNA polymerase Rpb2 domain 6 [K13798; EC 2.7.7.6]
SiRe_1769: DNA-directed RNA polymerase subunit A' [K03041; EC 2.7.7.6]
SiRe_1770: DNA-directed RNA polymerase, subunit A'' [K03042; EC 2.7.7.6]
SiRe_1921: RNA polymerase insert [K03047; EC 2.7.7.6]
[EC:2.7.7.6]
SiRe_1705: RNA polymerase dimerization [K03056; EC 2.7.7.6]
SiRe_1586: DNA-directed RNA polymerase [K03049; EC 2.7.7.6]
SiRe_1721: DNA-directed RNA polymerase, subunit G (RpoG) [K03052; EC 2.7.7.6]
SiRe_1767: RNA polymerase Rpb5 [K03053; EC 2.7.7.6]
SiRe_1177: RNA polymerase Rpb6 [K03055; EC 2.7.7.6]
SiRe_1925: RNA polymerase, N/8 Kd subunit [K03058; EC 2.7.7.6]
SiRe_1557: RNA polymerase Rbp10 [K03059; EC 2.7.7.6]
SiRe_1603: conserved hypothetical protein [K00960; EC 2.7.7.6]

Name of this pathway: RNA polymerase - Saccharolobus islandicus REY15A
KEGG pathway sir03020
Class: Genetic Information Processing > Transcription
